Organism: Sulfitobacter mediterraneus. Proteins placed by automatic annotation (unreviewed entries).

Sub-pathway: D-ribose 5-phosphate from D-ribulose 5-phosphate (non-oxidative stage)
Step 1 of 1: ribose-5-phosphate isomerase (EC 5.3.1.6). Genes: rpiA (PM02_18565, A0A061SQP0)
  aldehydo-D-ribose 5-phosphate = D-ribulose 5-phosphate [RHEA:14657]

Sub-pathway: D-glyceraldehyde 3-phosphate and beta-D-fructose 6-phosphate from D-ribose 5-phosphate and D-xylulose 5-phosphate (non-oxidative stage)
Step 2 of 3: transaldolase (EC 2.2.1.2). Genes: tal (PM02_15295, A0A061SSB2)
  D-sedoheptulose 7-phosphate + D-glyceraldehyde 3-phosphate = D-erythrose 4-phosphate + beta-D-fructose 6-phosphate [RHEA:17053]

Sub-pathway: D-ribulose 5-phosphate from D-glucose 6-phosphate (oxidative stage)
Step 1 of 3: glucose-6-phosphate dehydrogenase (NADP(+)) (EC 1.1.1.49); glucose-6-phosphate dehydrogenase [NAD(P)(+)] (EC 1.1.1.363). Genes: zwf (PM02_17050, A0A061SLU2), zwf (PM02_08325, A0A061SVC0)
  D-glucose 6-phosphate + NADP(+) = 6-phospho-D-glucono-1,5-lactone + NADPH + H(+) [RHEA:15841]
Step 2 of 3: 6-phosphogluconolactonase (EC 3.1.1.31). Genes: pgl (PM02_08320, A0A061SUY7)
  6-phospho-D-glucono-1,5-lactone + H2O = 6-phospho-D-gluconate + H(+) [RHEA:12556]
Step 3 of 3: phosphogluconate dehydrogenase (NADP(+)-dependent, decarboxylating) (EC 1.1.1.44). Genes: PM02_10590 (A0A061SUD1)
  6-phospho-D-gluconate + NADP(+) = D-ribulose 5-phosphate + CO2 + NADPH [RHEA:10116]

Pathway: pentose phosphate pathway (carbohydrate degradation) in Sulfitobacter mediterraneus.
